Pathway: Fructose and mannose metabolism - Aristaeella lactis
KEGG pathway alac00051
Organism: Aristaeella lactis (Prokaryotes > Bacteria > Clostridia > Aristaeella)
The steps and any description are KEGG's general ones. This genome's genes are matched to them by orthology.
Only part of this genome's gene assignments is listed here.
Class: Metabolism > Carbohydrate metabolism

Reactions
- D-Fructose => D-Fructose 6-phosphate. ATP + D-Fructose <=> ADP + D-Fructose 6-phosphate (R00760, EC 2.7.1.4). Catalysed by fructokinase: JYE50_15315.
- D-Fructose 6-phosphate => D-Fructose 1,6-bisphosphate. ATP + D-Fructose 6-phosphate <=> ADP + D-Fructose 1,6-bisphosphate (R00756, EC 2.7.1.11). Catalysed by 6-phosphofructokinase 1: JYE50_03160.
- D-Fructose 6-phosphate <=> D-Fructose 1,6-bisphosphate. Diphosphate + D-Fructose 6-phosphate <=> Orthophosphate + D-Fructose 1,6-bisphosphate (R00764, EC 2.7.1.90). Catalysed by diphosphate-dependent phosphofructokinase: JYE50_11655.
- D-Fructose 1,6-bisphosphate <=> D-Glyceraldehyde 3-phosphate. D-Fructose 1,6-bisphosphate <=> Glycerone phosphate + D-Glyceraldehyde 3-phosphate (R01068, EC 4.1.2.13). Catalysed by fructose-bisphosphate aldolase, class II: JYE50_00145, fba (JYE50_04890).
- D-Glyceraldehyde 3-phosphate <=> Glycerone phosphate (R01015, EC 5.3.1.1). Catalysed by triosephosphate isomerase (TIM): JYE50_05140.
- D-Fructose 1-phosphate <=> Glycerone phosphate + D-Glyceraldehyde (R02568, EC 4.1.2.13). Catalysed by fructose-bisphosphate aldolase, class II: JYE50_00145, fba.
- D-Fructose 1-phosphate => D-Fructose 1,6-bisphosphate. ATP + D-Fructose 1-phosphate <=> ADP + D-Fructose 1,6-bisphosphate (R13203, EC 2.7.1.56). Catalysed by 1-phosphofructokinase: JYE50_03580.
- L-Rhamnose <=> L-Rhamnulose (R02437, EC 5.3.1.14). Catalysed by L-rhamnose isomerase: JYE50_13490.
- L-Rhamnulose => L-Rhamnulose 1-phosphate. ATP + L-Rhamnulose <=> ADP + L-Rhamnulose 1-phosphate (R03014, EC 2.7.1.5). Catalysed by rhamnulokinase: JYE50_13495.
- L-Rhamnulose 1-phosphate => (S)-Lactaldehyde + Glycerone phosphate. L-Rhamnulose 1-phosphate <=> Glycerone phosphate + (S)-Lactaldehyde (R02263, EC 4.1.2.19). Catalysed by rhamnulose-1-phosphate aldolase: rhaD (JYE50_13485).
- D-Allose 6-phosphate <=> D-Allulose 6-phosphate (R09030, EC 5.3.1.6). Catalysed by ribose 5-phosphate isomerase B: rpiB (JYE50_08645), rpiB (JYE50_08685).
